Terpenoid backbone biosynthesis in Gardnerella vaginalis 00703Bmash
Subsystem of AGORA2 Gardnerella vaginalis 00703Bmash, a genome-scale metabolic model of Gardnerella vaginalis 00703Bmash, version 2.01. It holds 9 reactions.
Reactions are grouped by the subsystem they have in other AGORA2 strains.

1. 1-deoxy-D-xylulose 5-phosphate synthase, EC 4.1.3.37
   Glyceraldehyde 3-phosphate + H+ + Pyruvate → CO2 + 1-deoxy-D-xylulose 5-phosphate  (cytoplasm)

2. 1-deoxy-D-xylulose reductoisomerase, EC 1.1.1.267
   1-deoxy-D-xylulose 5-phosphate + H+ + NADPH → 2-C-methyl-D-erythritol 4-phosphate + NADP+  (cytoplasm)

3. 2-C-methyl-D-erythritol 4-phosphate cytidylyltransferase, EC 2.7.7.60
   2-C-methyl-D-erythritol 4-phosphate + CTP + H+ → 4-(cytidine 5-diphospho)-2-C-methyl-D-erythritol + Diphosphate  (cytoplasm)

4. 4-(cytidine 5-diphospho)-2-C-methyl-D-erythritol kinase, EC 2.7.1.148
   4-(cytidine 5-diphospho)-2-C-methyl-D-erythritol + ATP → 2-phospho-4-(cytidine 5-diphospho)-2-C-methyl-D-erythritol + ADP + H+  (cytoplasm)

5. 2-C-methyl-D-erythritol 2,4-cyclodiphosphate synthase, EC 4.6.1.12
   2-phospho-4-(cytidine 5-diphospho)-2-C-methyl-D-erythritol → 2-C-methyl-D-erythritol 2,4-cyclodiphosphate + CMP  (cytoplasm)

6. 2C-methyl-D-erythritol 2,4 cyclodiphosphate dehydratase, EC 1.17.7.1
   2-C-methyl-D-erythritol 2,4-cyclodiphosphate + NADH → 1-hydroxy-2-methyl-2-(E)-butenyl 4-diphosphate + H2O + NAD+  (cytoplasm)

7. 1-hydroxy-2-methyl-2-(E)-butenyl 4-diphosphate reductase (dmpp), EC 1.17.1.2
   1-hydroxy-2-methyl-2-(E)-butenyl 4-diphosphate + H+ + NADH → Dimethylallyl diphosphate + H2O + NAD+  (cytoplasm)

8. prenyl transferase, EC 2.5.1.30
   Farnesyl diphosphate + 4 Isopentenyl diphosphate → all-trans-Heptaprenyl diphosphate + 4 Diphosphate  (cytoplasm)

9. all-trans-Heptaprenyltransferase, EC 2.5.1.90
   all-trans-Heptaprenyl diphosphate + Isopentenyl diphosphate → all-trans-Octaprenyl diphosphate + Diphosphate  (cytoplasm)